Organism: Flavobacterium tibetense. Proteins placed by automatic annotation (unreviewed entries).

Sub-pathway: adenosylcobalamin from cob(II)yrinate a,c-diamide
Step 2 of 7: corrinoid adenosyltransferase (EC 2.5.1.17). Genes: DPN68_05285 (A0A365P2P7)
  2 cob(II)alamin + reduced [electron-transfer flavoprotein] + 2 ATP = 2 adenosylcob(III)alamin + 2 triphosphate + oxidized [electron-transfer flavoprotein] + 3 H(+) [RHEA:28671]
  2 cob(II)yrinate a,c diamide + reduced [electron-transfer flavoprotein] + 2 ATP = 2 adenosylcob(III)yrinate a,c-diamide + 2 triphosphate + oxidized [electron-transfer flavoprotein] + 3 H(+) [RHEA:11528]

Pathway: adenosylcobalamin biosynthesis (cofactor biosynthesis) in Flavobacterium tibetense.
